Organism: Eremothecium cymbalariae DBVPG#7215. Proteins placed by automatic annotation (unreviewed entries).

Sub-pathway: AMP from IMP
Step 1 of 2: adenylosuccinate synthase (EC 6.3.4.4). Genes: Ecym_6469 (G8JUR0)
  IMP + L-aspartate + GTP = N(6)-(1,2-dicarboxyethyl)-AMP + GDP + phosphate + 2 H(+) [RHEA:15753]
Step 2 of 2: adenylosuccinate lyase (EC 4.3.2.2). Genes: Ecym_2452 (G8JPC2)
  N(6)-(1,2-dicarboxyethyl)-AMP = fumarate + AMP [RHEA:16853]
  (2S)-2-[5-amino-1-(5-phospho-beta-D-ribosyl)imidazole-4-carboxamido]succinate = 5-amino-1-(5-phospho-beta-D-ribosyl)imidazole-4-carboxamide + fumarate [RHEA:23920]

Pathway: AMP biosynthesis via de novo pathway (purine metabolism) in Eremothecium cymbalariae DBVPG#7215.
